Organism: Pseudomonas endophytica. Proteins placed by automatic annotation (unreviewed entries).

Sub-pathway: L-glutamate and succinate from L-arginine
Step 2 of 5: N-succinylarginine dihydrolase (EC 3.5.3.23). Genes: astB (AQS70_05270, A0A0Q0XD20)
  N(2)-succinyl-L-arginine + 2 H2O + 2 H(+) = N(2)-succinyl-L-ornithine + 2 NH4(+) + CO2 [RHEA:19533]
Step 4 of 5: succinylglutamate-semialdehyde dehydrogenase (EC 1.2.1.71). Genes: astD (AQS70_05265, A0A0Q0X612)
  N-succinyl-L-glutamate 5-semialdehyde + NAD(+) + H2O = N-succinyl-L-glutamate + NADH + 2 H(+) [RHEA:10812]
Step 5 of 5: succinylglutamate desuccinylase (EC 3.5.1.96). Genes: astE (AQS70_05280, A0A0N8VT99)
  N-succinyl-L-glutamate + H2O = L-glutamate + succinate [RHEA:15169]

Pathway: L-arginine degradation via AST pathway (amino-acid degradation) in Pseudomonas endophytica.
